Lipopolysaccharide Biosynthesis / Recycling in Klebsiella quasipneumoniae
Subsystem of Klebsiella_quasipneumoniae_IF1SW_P3 (RamanLab/Metabolic-Modelling-of-the-ISS-Microbiome), a genome-scale metabolic model of Klebsiella quasipneumoniae. It holds 10 reactions.
The model file names no subsystems; reactions are grouped by the subsystem or pathway that their identifiers have in BiGG, VMH, KEGG or MetaCyc, so a group may be only a fragment of its pathway.

1. LPS heptose kinase I (LPS core synthesis) (rxn08708_c0)
   ATP + heptosyl-heptosyl-kdo2-lipidA → ADP + phospho-heptosyl-heptosyl-kdo2-lipidA + 4 H+  (cytosol)

2. heptosyltransferase III (LPS core synthesis) (rxn08712_c0)
   phospho-heptosyl-heptosyl-kdo2-lipidA + ADP-L-glycero-D-manno-heptose → ADP + heptosyl-phospho-heptosyl-heptosyl-kdo2-lipidA  (cytosol)

3. LPS heptose kinase II (LPS core synthesis) (rxn08709_c0)
   ATP + heptosyl-phospho-heptosyl-heptosyl-kdo2-lipidA → ADP + phospho-heptosyl-phospho-heptosyl-heptosyl-kdo2-lipidA + H+  (cytosol)

4. 3-deoxy-D-manno-octulosonic acid transferase III (LPS core biosynthesis) (rxn08954_c0)
   CMP-KDO + phospho-heptosyl-phospho-heptosyl-heptosyl-kdo2-lipidA → CMP + H+ + kdo-phospho-heptosyl-phospho-heptosyl-heptosyl-kdo2-lipidA  (cytosol)

5. rhamnosyltransferase I (LPS core biosynthesis) (rxn09225_c0)
   kdo-phospho-heptosyl-phospho-heptosyl-heptosyl-kdo2-lipidA + dTDP-rhamnose + 4 H+ → dTDP + inner core oligosaccharide lipid A  (cytosol)

6. glucosyltransferase I (LPS core synthesis) (rxn08618_c0)
   UDP-glucose + inner core oligosaccharide lipid A → 4 H+ + UDP + glucosyl-inner core oligosaccharide lipid A  (cytosol)

7. galactosyltransferase I (LPS core synthesis) (rxn08583_c0)
   glucosyl-inner core oligosaccharide lipid A + UDP-glucose → UDP + galactosyl-glucosyl-inner core oligosaccharide lipid A  (cytosol)

8. glucosyltransferase II (LPS core synthesis) (rxn08619_c0)
   UDP-glucose + galactosyl-glucosyl-inner core oligosaccharide lipid A → glucosyl-galactosyl-glucosyl-inner core oligosaccharide lipid A + UDP  (cytosol)

9. glucosyltransferase III (LPS core synthesis) (rxn08620_c0)
   UDP-glucose + glucosyl-galactosyl-glucosyl-inner core oligosaccharide lipid A → glucosyl-glucosyl-galactosyl-glucosyl-inner core oligosaccharide lipid A + UDP  (cytosol)

10. heptosyltransferase IV (LPS core synthesis) (rxn08713_c0)
   ADP-L-glycero-D-manno-heptose + glucosyl-glucosyl-galactosyl-glucosyl-inner core oligosaccharide lipid A → ADP + core oligosaccharide lipid A  (cytosol)